Glutathione biosynthesis in Allochromatium vinosum DSM 180

Class: Sulfur metabolism. Proteins placed by automatic annotation (unreviewed entries).

Sub-pathway: glutathione from L-cysteine and L-glutamate
Step 1 of 2: glutamate--cysteine ligase (EC 6.3.2.2). Genes: gshA (Alvin_0800, D3RQE2)
  L-cysteine + L-glutamate + ATP = gamma-L-glutamyl-L-cysteine + ADP + phosphate + H(+) [RHEA:13285]
Step 2 of 2: glutathione synthase (EC 6.3.2.3). Genes: gshB (Alvin_0197, D3RVN7)
  gamma-L-glutamyl-L-cysteine + glycine + ATP = glutathione + ADP + phosphate + H(+) [RHEA:13557]
